One subsystem of 1737.6 (emmamglass/ProbioticsAndWomensHealth), a genome-scale metabolic model of Paraclostridium tenue: 14 reactions and 19 genes.
The model file names no subsystems; reactions are grouped by the subsystem or pathway that their identifiers have in BiGG, VMH, KEGG or MetaCyc, so a group may be only a fragment of its pathway.
Identifiers like psor:RSJ16_01125 are KEGG genes, often of other species, which seem to stand in for this genome's matching genes.

1. Tyrosine Transaminase, EC 2.6.1.1, 2.6.1.5, 2.6.1.57
   L-Tyrosine + 2-Oxoglutarate <=> p-hydroxyphenylpyruvate + L-Glutamate  (cytosol)
   Genes: psor:RSJ16_01125 or psor:RSJ16_13295 or psor:RSJ16_00995 or psor:RSJ16_13545 or psor:RSJ16_10950 or mdv:C5Q96_00430 or cdc:CD196_2223

2. R05614, EC 2.1.1.64
   2-Octaprenyl-3-methyl-5-hydroxy-6-methoxy-1,4-benzoquinone + S-Adenosyl-L-methionine <=> Ubiquinone-8 + S-Adenosyl-homocysteine + 3 H+  (cytosol)
   Genes: plut:EI981_18285 or abao:BEQ56_10890 or aft:BBF96_13790 or kki:KKKWG1_0311 or mbak:MSBR3_1486

3. S-Adenosyl-L-Methionine:3-(All-Trans-Octaprenyl)Benzene-1,2-Diol 2-O-Methyltransferase, EC 2.1.1.222
   2-Octaprenyl-6-hydroxyphenol + S-Adenosyl-L-methionine <=> 2-Octaprenyl-6-methoxyphenol + S-Adenosyl-homocysteine + H+  (cytosol)
   Genes: plut:EI981_18285 or abao:BEQ56_10890 or aft:BBF96_13790 or kki:KKKWG1_0311 or mbak:MSBR3_1486

4. S-Adenosyl-L-Methionine:3-Polyprenylcatechol 1-O-Methyltransferase;, EC 2.1.1.-, 2.1.1.222
   3-Polyprenylcatechol + S-Adenosyl-L-methionine <=> 2-Polyprenyl-6-methoxyphenol + S-Adenosyl-homocysteine + H+  (cytosol)
   Genes: plut:EI981_18285 or abao:BEQ56_10890 or aft:BBF96_13790 or kki:KKKWG1_0311 or mbak:MSBR3_1486

5. R08781, EC 2.1.1.114, 2.1.1.64
   2-Polyprenyl-3-methyl-5-hydroxy-6-methoxy-1,4-benzoquinone + S-Adenosyl-L-methionine <=> Q + S-Adenosyl-homocysteine  (cytosol)
   Genes: plut:EI981_18285 or abao:BEQ56_10890 or aft:BBF96_13790 or kki:KKKWG1_0311 or mbak:MSBR3_1486

6. R08774, EC 2.1.1.201
   2-Polyprenyl-6-methoxy-1,4-benzoquinone + S-Adenosyl-L-methionine <=> 2-Polyprenyl-3-methyl-6-methoxy-1,4-benzoquinone + S-Adenosyl-homocysteine + H+  (cytosol)
   Genes: cfm:BJL90_08170 or mev:Metev_0759 or abat:CFX1CAM_1193

7. S-Adenosyl-L-Methione:Demethylmenaquinone Methyltransferase, EC 2.1.1.163
   2dmmq7 + S-Adenosyl-L-methionine <=> S-Adenosyl-homocysteine + H+ + mql7  (cytosol)
   Genes: cfm:BJL90_08170 or mev:Metev_0759 or abat:CFX1CAM_1193

8. S-adenosyl-L-methione:demethylmenaquinol methyltransferase, EC 2.1.1.163
   Demethylmenaquinol + S-Adenosyl-L-methionine <=> S-Adenosyl-homocysteine + H+ + Menaquinol  (cytosol)
   Genes: cfm:BJL90_08170 or mev:Metev_0759 or abat:CFX1CAM_1193

9. Nadh:Menaquinone Oxidoreductase, EC 1.6.5.2
   mql7 + NADH + H+ <=> Menaquinol + NAD  (cytosol)
   Genes: dwd:DSCW_49790 or dat:HRM2_16600

10. rxn03397_c, EC 2.1.1.201
   2-Octaprenyl-6-methoxy-1,4-benzoquinone + S-Adenosyl-L-methionine => 2-Octaprenyl-3-methyl-6-methoxy-1,4-benzoquinone + S-Adenosyl-homocysteine + H+  (cytosol)
   Genes: cfm:BJL90_08170 or mev:Metev_0759 or abat:CFX1CAM_1193

11. rxn04674, EC 2.1.1.163
   Demethylphylloquinone + S-Adenosyl-L-methionine => Vitamin K1 + S-Adenosyl-homocysteine + H+  (cytosol)
   Genes: cfm:BJL90_08170 or mev:Metev_0759 or abat:CFX1CAM_1193

12. RXN-2562, EC 2.1.1.95
   delta-Tocopherol + S-Adenosyl-L-methionine => beta-Tocopherol + S-Adenosyl-homocysteine + H+  (cytosol)
   Genes: cyh:Cyan8802_0335

13. S-adenosyl-L-methionine:gamma-tocopherol 5-O-methyltransferase, EC 2.1.1.95
   gamma-Tocopherol + S-Adenosyl-L-methionine => Vitamin E + S-Adenosyl-homocysteine + H+  (cytosol)
   Genes: cyh:Cyan8802_0335

14. 4-hydroxy-3-polyprenylbenzoate carboxy-lyase, EC 4.1.1.-
   2-Polyprenylphenol + CO2 <=> 4-Hydroxy-3-polyprenylbenzoate + H+  (cytosol)
   Genes: din:Selin_2041

Genes: dwd:DSCW_49790, dat:HRM2_16600, psor:RSJ16_01125, psor:RSJ16_13295, psor:RSJ16_00995, psor:RSJ16_13545, psor:RSJ16_10950, mdv:C5Q96_00430, cdc:CD196_2223, plut:EI981_18285, abao:BEQ56_10890, aft:BBF96_13790, kki:KKKWG1_0311, mbak:MSBR3_1486, cfm:BJL90_08170, mev:Metev_0759, abat:CFX1CAM_1193, cyh:Cyan8802_0335, din:Selin_2041

Subsystem: Ubiquinone and other terpenoid-quinone biosynthesis